Organism: Flagellimonas hymeniacidonis. Proteins placed by automatic annotation (unreviewed entries).

Sub-pathway: menaquinol from 1,4-dihydroxy-2-naphthoate
Step 1 of 2: 1,4-dihydroxy-2-naphthoate polyprenyltransferase (EC 2.5.1.74). Genes: menA (FVB32_15120, A0A5C8V3D4)
  an all-trans-polyprenyl diphosphate + 1,4-dihydroxy-2-naphthoate + H(+) = a 2-demethylmenaquinol + CO2 + diphosphate [RHEA:26478]
Step 2 of 2: demethylmenaquinone methyltransferase (EC 2.1.1.163). Genes: ubiE (FVB32_00735, A0A5C8V455)
  a 2-demethylmenaquinol + S-adenosyl-L-methionine = a menaquinol + S-adenosyl-L-homocysteine + H(+) [RHEA:42640]

Not placed at a step:
Member: 2-succinyl-5-enolpyruvyl-6-hydroxy-3-cyclohexene-1-carboxylic-acid synthase (EC 2.2.1.9). Genes: menD (FVB32_15140, A0A5C8V2W2)
  isochorismate + 2-oxoglutarate + H(+) = 5-enolpyruvoyl-6-hydroxy-2-succinyl-cyclohex-3-ene-1-carboxylate + CO2 [RHEA:25593]
Member: 1,4-dihydroxy-2-naphthoyl-CoA synthase (EC 4.1.3.36). Genes: menB (FVB32_14355, A0A5C8V2D2)
  2-succinylbenzoyl-CoA + H(+) = 1,4-dihydroxy-2-naphthoyl-CoA + H2O [RHEA:26562]

Pathway: menaquinone biosynthesis (quinol/quinone metabolism) in Flagellimonas hymeniacidonis.
